Pyrimidine metabolism - Caldalkalibacillus thermarum
KEGG pathway cthu00240
Organism: Caldalkalibacillus thermarum (Prokaryotes > Bacteria > Bacilli > Caldalkalibacillus)
The steps and any description are KEGG's general ones. This genome's genes are matched to them by orthology.
Only part of this genome's gene assignments is listed here.
Class: Metabolism > Nucleotide metabolism

Pyrimidine ribonucleotide biosynthesis, UMP => UDP/UTP,CDP/CTP (module M00052, complete in this genome)
Step 1: UMP <=> UDP. ATP + UMP <=> ADP + UDP (R00158, EC 2.7.4.22). Catalysed by uridylate kinase: pyrH (HUR95_11710).
Step 2: UDP <=> UTP. ATP + UDP <=> ADP + UTP (R00156, EC 2.7.4.6). Catalysed by nucleoside-diphosphate kinase: ndk (HUR95_09975).
Step 3: UTP => CTP. ATP + UTP + Ammonia <=> ADP + Orthophosphate + CTP (R00571, EC 6.3.4.2). Catalysed by CTP synthase: HUR95_01885. Alternatively: ATP + UTP + L-Glutamine + H2O <=> ADP + Orthophosphate + CTP + L-Glutamate (R00573, EC 6.3.4.2). Catalysed by CTP synthase: HUR95_01885.
Step 4: CTP <=> CDP. ATP + CDP <=> ADP + CTP (R00570, EC 2.7.4.6). Catalysed by nucleoside-diphosphate kinase: ndk.

De novo pyrimidine biosynthesis, glutamine (+ PRPP) => UMP (module M00051, partly present)
Step 1: L-Glutamine => Carbamoyl phosphate. 2 ATP + L-Glutamine + HCO3- + H2O <=> 2 ADP + Orthophosphate + L-Glutamate + Carbamoyl phosphate (R00575, EC 6.3.5.5). Catalysed by carbamoyl-phosphate synthase large subunit: carB (HUR95_05310), carB (HUR95_10345); carbamoyl-phosphate synthase small subunit: HUR95_05305, HUR95_10340.
Step 2: Carbamoyl phosphate => N-Carbamoyl-L-aspartate. Carbamoyl phosphate + L-Aspartate <=> Orthophosphate + N-Carbamoyl-L-aspartate (R01397, EC 2.1.3.2). Catalysed by aspartate carbamoyltransferase catalytic subunit: HUR95_10325.
Step 3: N-Carbamoyl-L-aspartate <=> (S)-Dihydroorotate. (S)-Dihydroorotate + H2O <=> N-Carbamoyl-L-aspartate (R01993, EC 3.5.2.3). Catalysed by dihydroorotase: HUR95_10335.
Step 4: (S)-Dihydroorotate <=> Orotate. (S)-Dihydroorotate + NAD+ <=> Orotate + H+ + NADH (R01869, EC 1.3.1.14). Catalysed by dihydroorotate dehydrogenase (NAD+) catalytic subunit: HUR95_10355.
Step 5: Orotate + 5-Phospho-alpha-D-ribose 1-diphosphate <=> Orotidine 5'-phosphate. Orotidine 5'-phosphate + Diphosphate <=> Orotate + 5-Phospho-alpha-D-ribose 1-diphosphate (R01870, EC 2.4.2.10). Catalysed by orotate phosphoribosyltransferase: pyrE (HUR95_10365).
Step 6: Orotidine 5'-phosphate => UMP. Orotidine 5'-phosphate <=> UMP + CO2 (R00965, EC 4.1.1.23). Catalysed by orotidine-5'-phosphate decarboxylase: pyrF (HUR95_10360).

Pyrimidine deoxyribonucleotide biosynthesis, UDP => dTTP (module M00938, partly present)
Step 1: UDP => dUDP. dUDP + Thioredoxin disulfide + H2O <=> Thioredoxin + UDP (R02018, EC 1.17.4.1). Catalysed by ribonucleoside-diphosphate reductase alpha chain: HUR95_09905.
Step 2: dUDP <=> dUTP. ATP + dUDP <=> ADP + dUTP (R02331, EC 2.7.4.6). Catalysed by nucleoside-diphosphate kinase: ndk.
Step 3: dUTP => dUMP. Reaction R02100.
Step 4: dUMP => dTMP. 5,10-Methylenetetrahydrofolate + dUMP + NADPH + H+ <=> Tetrahydrofolate + dTMP + NADP+ (R06613, EC 2.1.1.148). Catalysed by thymidylate synthase (FAD): thyX (HUR95_16250).
Step 5: dTMP => dTDP. ATP + dTMP <=> ADP + dTDP (R02094, EC 2.7.4.9). Catalysed by dTMP kinase: tmk (HUR95_02675).
Step 6: dTDP <=> dTTP. ATP + dTDP <=> ADP + dTTP (R02093, EC 2.7.4.6). Catalysed by nucleoside-diphosphate kinase: ndk.

Deoxyribonucleotide biosynthesis, ADP/GDP/CDP/UDP => dATP/dGTP/dCTP/dUTP (module M00053, partly present)
Step 1: ADP => dADP. dADP + Thioredoxin disulfide + H2O <=> Thioredoxin + ADP (R02017, EC 1.17.4.1). Catalysed by ribonucleoside-diphosphate reductase alpha chain: HUR95_09905.
Step 2: dADP => dATP. ATP + dADP <=> ADP + dATP (R01137, EC 2.7.4.6). Catalysed by nucleoside-diphosphate kinase: ndk.
Step 3: New starting compound: GDP => dGDP. dGDP + Thioredoxin disulfide + H2O <=> GDP + Thioredoxin (R02019, EC 1.17.4.1). Catalysed by ribonucleoside-diphosphate reductase alpha chain: HUR95_09905.
Step 4: dGDP => dGTP. ATP + dGDP <=> ADP + dGTP (R01857, EC 2.7.4.6). Catalysed by nucleoside-diphosphate kinase: ndk.
Step 5: New starting compound: CDP => dCDP. dCDP + Thioredoxin disulfide + H2O <=> Thioredoxin + CDP (R02024, EC 1.17.4.1). Catalysed by ribonucleoside-diphosphate reductase alpha chain: HUR95_09905.
Step 6: dCDP <=> dCTP. ATP + dCDP <=> ADP + dCTP (R02326, EC 2.7.4.6). Catalysed by nucleoside-diphosphate kinase: ndk.
Step 7: New starting compound: UDP => dUDP. Reaction R02018 (HUR95_09905), as in step 1 of module M00938.
Step 8: dUDP <=> dUTP. Reaction R02331 (ndk), as in step 2 of module M00938.

Further reactions
  3-Ureidopropionate => beta-Alanine. 3-Ureidopropionate + H2O <=> beta-Alanine + CO2 + Ammonia (R00905, EC 3.5.1.6). Catalysed by beta-ureidopropionase / N-carbamoyl-L-amino-acid hydrolase: HUR95_01345.
  (R)-3-Ureidoisobutyrate => (R)-3-Amino-2-methylpropanoate. (R)-3-Ureidoisobutyrate + H2O <=> (R)-3-Amino-2-methylpropanoate + CO2 + Ammonia (R04666, EC 3.5.1.6). Catalysed by beta-ureidopropionase / N-carbamoyl-L-amino-acid hydrolase: HUR95_01345.
  Uracil => UMP. UMP + Diphosphate <=> Uracil + 5-Phospho-alpha-D-ribose 1-diphosphate (R00966, EC 2.4.2.9). Catalysed by uracil phosphoribosyltransferase: upp (HUR95_01780); pyrimidine operon attenuation protein / uracil phosphoribosyltransferase: pyrR (HUR95_10315).
  Uridine => UMP. ATP + Uridine <=> ADP + UMP (R00964, EC 2.7.1.48). Catalysed by uridine kinase: udk (HUR95_14575).
  Uridine => UMP. UTP + Uridine <=> UDP + UMP (R00967). Catalysed by uridine kinase: udk.
  Uridine => UMP. GTP + Uridine <=> GDP + UMP (R00968, EC 2.7.1.48). Catalysed by uridine kinase: udk.
  Uridine => UMP. ITP + Uridine <=> IDP + UMP (R00970). Catalysed by uridine kinase: udk.
  Uridine <=> Uracil. Uridine + Orthophosphate <=> Uracil + alpha-D-Ribose 1-phosphate (R01876, EC 2.4.2.2). Catalysed by pyrimidine-nucleoside phosphorylase: HUR95_12740.
  Uridine => UMP. dGTP + Uridine <=> dGDP + UMP (R01880). Catalysed by uridine kinase: udk.
  Uridine => UMP. dTTP + Uridine <=> dTDP + UMP (R02097). Catalysed by uridine kinase: udk.
  Uridine => UMP. dCTP + Uridine <=> dCDP + UMP (R02327). Catalysed by uridine kinase: udk.
  Uridine => UMP. dUTP + Uridine <=> dUDP + UMP (R02332). Catalysed by uridine kinase: udk.
  dUMP => dUDP. ATP + dUMP <=> ADP + dUDP (R02098, EC 2.7.4.9). Catalysed by dTMP kinase: tmk.
  Deoxyuridine => dUMP. ATP + Deoxyuridine <=> ADP + dUMP (R02099, EC 2.7.1.21). Catalysed by thymidine kinase: HUR95_01835, HUR95_15935, HUR95_15960.
  Deoxyuridine <=> Uracil. Deoxyuridine + Orthophosphate <=> Uracil + 2-Deoxy-D-ribose 1-phosphate (R02484, EC 2.4.2.2). Catalysed by pyrimidine-nucleoside phosphorylase: HUR95_12740.
  Thymidine => dTMP. ATP + Thymidine <=> ADP + dTMP (R01567, EC 2.7.1.21). Catalysed by thymidine kinase: HUR95_01835, HUR95_15935, HUR95_15960.
  Thymidine <=> Thymine + 2-Deoxy-D-ribose 1-phosphate. Thymidine + Orthophosphate <=> Thymine + 2-Deoxy-D-ribose 1-phosphate (R01570, EC 2.4.2.2). Catalysed by pyrimidine-nucleoside phosphorylase: HUR95_12740.
  dTTP => dTMP. dTTP + H2O <=> dTMP + Diphosphate (R11323, EC 3.6.1.-). Catalysed by nucleoside triphosphate pyrophosphatase: HUR95_14890.
  UTP => UMP. UTP + H2O <=> UMP + Diphosphate (R00662, EC 3.6.1.-). Catalysed by nucleoside triphosphate pyrophosphatase: HUR95_14890.
  CTP => CMP. CTP + H2O <=> CMP + Diphosphate (R00515, EC 3.6.1.-). Catalysed by nucleoside triphosphate pyrophosphatase: HUR95_14890.
  Cytosine <=> Cytidine. Cytidine + Orthophosphate <=> Cytosine + alpha-D-Ribose 1-phosphate (R02296, EC 2.4.2.2). Catalysed by pyrimidine-nucleoside phosphorylase: HUR95_12740.
  Cytidine => CMP. ATP + Cytidine <=> ADP + CMP (R00513, EC 2.7.1.48). Catalysed by uridine kinase: udk.
  Cytidine => CMP. UTP + Cytidine <=> UDP + CMP (R00516). Catalysed by uridine kinase: udk.
  CMP <=> CDP. ATP + CMP <=> ADP + CDP (R00512, EC 2.7.4.25). Catalysed by CMP/dCMP kinase: cmk (HUR95_09455).
  dCMP => dUMP. dCMP + H2O <=> dUMP + Ammonia (R01663, EC 3.5.4.12). Catalysed by dCMP deaminase: HUR95_14325.
  dCMP <=> dCDP. ATP + dCMP <=> ADP + dCDP (R01665, EC 2.7.4.25). Catalysed by CMP/dCMP kinase: cmk.
  2'-Deoxy-5-hydroxymethylcytidine-5'-diphosphate => 2'-Deoxy-5-hydroxymethylcytidine-5'-triphosphate. 2'-Deoxy-5-hydroxymethylcytidine-5'-diphosphate + ATP <=> 2'-Deoxy-5-hydroxymethylcytidine-5'-triphosphate + ADP (R00139, EC 2.7.4.6). Catalysed by nucleoside-diphosphate kinase: ndk.
  Deoxycytidine => Deoxyuridine. Deoxycytidine + H2O <=> Deoxyuridine + Ammonia (R02485, EC 3.5.4.5). Catalysed by cytidine deaminase: HUR95_14105.
  Cytidine => CMP. GTP + Cytidine <=> GDP + CMP (R00517, EC 2.7.1.48). Catalysed by uridine kinase: udk.
  Cytidine => CMP. dATP + Cytidine <=> dADP + CMP (R01548). Catalysed by uridine kinase: udk.
  Cytidine => Uridine. Cytidine + H2O <=> Uridine + Ammonia (R01878, EC 3.5.4.5). Catalysed by cytidine deaminase: HUR95_14105.
  Cytidine => CMP. dGTP + Cytidine <=> dGDP + CMP (R02091). Catalysed by uridine kinase: udk.
  Cytidine => CMP. dCTP + Cytidine <=> dCDP + CMP (R02371). Catalysed by uridine kinase: udk.
  Cytidine => CMP. dUTP + Cytidine <=> dUDP + CMP (R02372). Catalysed by uridine kinase: udk.
  2',3'-Cyclic UMP => 3'-UMP. 2',3'-Cyclic UMP + H2O <=> 3'-UMP (R03538, EC 3.1.4.16). Catalysed by 2',3'-cyclic-nucleotide 2'-phosphodiesterase: HUR95_11495.
  2',3'-Cyclic CMP => 3'-CMP. 2',3'-Cyclic CMP + H2O <=> 3'-CMP (R03929, EC 3.1.4.16). Catalysed by 2',3'-cyclic-nucleotide 2'-phosphodiesterase: HUR95_11495.

Modules complete in this genome
  Pyrimidine ribonucleotide biosynthesis, UMP => UDP/UTP,CDP/CTP (M00052)
